# Galactose metabolism - Burkholderia ambifaria AMMD
KEGG pathway bam00052
Organism: Burkholderia ambifaria AMMD (Prokaryotes > Bacteria > Betaproteobacteria > Burkholderia)
Projected from a reference pathway through KEGG orthologs, so not all of it need apply to this organism.
Class: Metabolism > Carbohydrate metabolism

Galactonate degradation, De Ley-Doudoroff pathway, galactonate => glycerate-3P (module M00552, complete in this genome):
1. D-Galactonate => 2-Dehydro-3-deoxy-D-galactonate. D-Galactonate <=> 2-Dehydro-3-deoxy-D-galactonate + H2O (R03033, EC 4.2.1.6). Catalysed by galactonate dehydratase: Bamb_2719.
2. 2-Dehydro-3-deoxy-D-galactonate => 2-Dehydro-3-deoxy-6-phospho-D-galactonate. ATP + 2-Dehydro-3-deoxy-D-galactonate <=> ADP + 2-Dehydro-3-deoxy-6-phospho-D-galactonate (R03387, EC 2.7.1.58). Catalysed by 2-dehydro-3-deoxygalactonokinase: Bamb_0519.
3. 2-Dehydro-3-deoxy-6-phospho-D-galactonate => D-Glyceraldehyde 3-phosphate. 2-Dehydro-3-deoxy-6-phospho-D-galactonate <=> Pyruvate + D-Glyceraldehyde 3-phosphate (R01064, EC 4.1.2.21). Catalysed by 2-dehydro-3-deoxyphosphogalactonate aldolase: Bamb_0520.
4. D-Glyceraldehyde 3-phosphate => 3-Phospho-D-glyceroyl phosphate. D-Glyceraldehyde 3-phosphate + Orthophosphate + NAD+ <=> 3-Phospho-D-glyceroyl phosphate + NADH + H+ (R01061, EC 1.2.1.12). Catalysed by glyceraldehyde 3-phosphate dehydrogenase (phosphorylating): Bamb_0539.
5. 3-Phospho-D-glyceroyl phosphate => 3-Phospho-D-glycerate. ATP + 3-Phospho-D-glycerate <=> ADP + 3-Phospho-D-glyceroyl phosphate (R01512, EC 2.7.2.3). Catalysed by phosphoglycerate kinase: Bamb_2675.

Galactose degradation, Leloir pathway, galactose => alpha-D-glucose-1P (module M00632, partly present):
1. D-Galactose <=> alpha-D-Galactose (R10619, EC 5.1.3.3). Catalysed by aldose 1-epimerase: Bamb_0526, Bamb_5727, Bamb_6330.
2. alpha-D-Galactose => alpha-D-Galactose 1-phosphate. Reaction R01092. No gene is listed for this step.
3. alpha-D-Galactose 1-phosphate + UDP-glucose <=> UDP-alpha-D-galactose + D-Glucose 1-phosphate. Reaction R00955. No gene is listed for this step.
4. UDP-alpha-D-galactose <=> UDP-glucose. UDP-glucose <=> UDP-alpha-D-galactose (R00291, EC 5.1.3.2). Catalysed by UDP-glucose 4-epimerase: Bamb_0768.

Further reactions:
- Galactitol => D-Tagatose. Galactitol + NAD+ <=> D-Tagatose + NADH + H+ (R02928, EC 1.1.1.16). Catalysed by galactitol 2-dehydrogenase / sorbitol dehydrogenase: Bamb_2646.
- D-Tagatose 1,6-bisphosphate <=> Glycerone phosphate + D-Glyceraldehyde 3-phosphate (R01069, EC 4.1.2.40). Catalysed by D-tagatose-1,6-bisphosphate aldolase subunit GatZ/KbaZ: Bamb_2644.
- alpha-D-Glucose <=> alpha-D-Glucose 6-phosphate. ATP + alpha-D-Glucose <=> ADP + alpha-D-Glucose 6-phosphate (R01786, EC 2.7.1.2). Catalysed by glucokinase: Bamb_0825.
- Galactan => D-Galactose. Galactan + H2O <=> D-Galactose + Galactan (R01105, EC 3.2.1.23). Catalysed by beta-galactosidase: Bamb_4931, Bamb_6327.
- Sucrose => D-Glucose + D-Fructose. Sucrose + H2O <=> D-Fructose + D-Glucose (R00801, EC 3.2.1.20). Catalysed by alpha-glucosidase: Bamb_3565.
- D-Glucose 1-phosphate <=> UDP-glucose. UTP + D-Glucose 1-phosphate <=> Diphosphate + UDP-glucose (R00289, EC 2.7.7.9). Catalysed by UTP--glucose-1-phosphate uridylyltransferase: Bamb_1320, Bamb_3367, Bamb_6189.
- D-Glucose 1-phosphate <=> alpha-D-Glucose 6-phosphate (R00959, EC 5.4.2.2). Catalysed by phosphomannomutase / phosphoglucomutase: Bamb_0772.

Compounds on the reference map, across all species:
UDP-glucose; D-Glucose; UDP-alpha-D-galactose; D-Fructose 6-phosphate; Sucrose; D-Fructose; D-Glucose 1-phosphate; Glycerone phosphate; Glycerol; D-Glyceraldehyde 3-phosphate; D-Galactose; myo-Inositol; D-Mannose; Lactose; alpha-D-Glucose; alpha-D-Galactose 1-phosphate; Raffinose; D-Glyceraldehyde; alpha-D-Glucose 6-phosphate; D-Sorbitol; D-Tagatose; D-Galactonate; alpha-D-Galactose; D-Tagatose 6-phosphate; D-Galactose 6-phosphate; N-Acetyl-D-galactosamine; 2-Dehydro-3-deoxy-D-galactonate; alpha-D-Galactosyl-(1->3)-1D-myo-inositol; 2-Dehydro-3-deoxy-6-phospho-D-galactonate; Stachyose; Galactitol; D-Galactosamine; D-Galactono-1,5-lactone; D-Galactono-1,4-lactone; UDP-alpha-D-galactofuranose; D-Tagatose 1,6-bisphosphate; Lactose 6'-phosphate; Melibiitol; Epimelibiose; 3-beta-D-Galactosyl-sn-glycerol; Melibiose; D-Gal alpha 1->6D-Gal alpha 1->6D-Glucose; Galactan; Galactitol 1-phosphate; N-Acetyl-D-galactosamine 6-phosphate; D-Galactosamine 6-phosphate; 3,6-Anhydrogalactose; 3,6-Anhydro-D-galactonate

Modules complete in this genome:
- Galactonate degradation, De Ley-Doudoroff pathway, galactonate => glycerate-3P (M00552)

Related pathways:
- Glycolysis / Gluconeogenesis; Pentose phosphate pathway; Pentose and glucuronate interconversions; Fructose and mannose metabolism; Amino sugar and nucleotide sugar metabolism
